Cationic antimicrobial peptide (CAMP) resistance - Pseudomonas azerbaijanorientalis
KEGG pathway paze01503
Organism: Pseudomonas azerbaijanorientalis (Prokaryotes > Bacteria > other Gammaproteobacteria > Pseudomonas)
Derived from the reference map by orthology, which does not show that the pathway is active here.
Class: Human Diseases > Drug resistance: antimicrobial

[Interactions and regulation (reference wiring, genes placed by orthology)]
* C18G peptide activates KSS91_22215 [phoQ].
* KSS91_22215 [phoQ] activates KSS91_22220 [phoP].
* KSS91_02100 [prtC] inhibits LL-37.
* KSS91_21215 [cpxR] induces expression of KSS91_03115 [amiABC], KSS91_07990 [ldtA_B_C_E], KSS91_07295 [degP], dsbA and KSS91_21470 [PPIA].
* emhA/KSS91_13400 [acrA]/KSS91_23395 [acrA] binds emhB/KSS91_13395 [acrB]/KSS91_23400 [acrB].
* The complex of emhA/KSS91_13400 [acrA]/KSS91_23395 [acrA] + emhB/KSS91_13395 [acrB]/KSS91_23400 [acrB] binds KSS91_02970 [tolC]/KSS91_07835 [tolC].
* lpxA activates KDO2-lipid A.

[Genes]
* KSS91_22215: HAMP domain-containing protein [K07637; EC 2.7.13.3]
* KSS91_22220: response regulator transcription factor [K07660]
* KSS91_07390: phosphoethanolamine--lipid A transferase [K03760; EC 2.7.8.43]
* KSS91_02100: M10 family metallopeptidase C-terminal domain-containing protein [K01406; EC 3.4.24.40]
* KSS91_21215: response regulator transcription factor [K07662]
* KSS91_03115: N-acetylmuramoyl-L-alanine amidase [K01448; EC 3.5.1.28]
* KSS91_07990: L,D-transpeptidase family protein [K19236]
* KSS91_07295: DegQ family serine endoprotease [K04771; EC 3.4.21.107]
* dsbA (KSS91_01065): thiol:disulfide interchange protein DsbA [K03673; EC 1.8.4.15]
* KSS91_21470: peptidylprolyl isomerase [K03767; EC 5.2.1.8]
* emhA (KSS91_06940): efflux RND transporter periplasmic adaptor subunit EmhA [K03585]
* KSS91_13400: efflux RND transporter periplasmic adaptor subunit [K03585]
* KSS91_23395: efflux RND transporter periplasmic adaptor subunit [K03585]
* emhB (KSS91_06935): efflux RND transporter permease subunit EmhB [K18138]
* KSS91_13395: multidrug efflux RND transporter permease subunit [K18138]
* KSS91_23400: multidrug efflux RND transporter permease subunit [K18138]
* KSS91_02970: TolC family outer membrane protein [K12340]
* KSS91_07835: TolC family outer membrane protein [K12340]
* lpxA (KSS91_06365): acyl-ACP--UDP-N-acetylglucosamine O-acyltransferase [K00677; EC 2.3.1.129]
* mprF (KSS91_06580): bifunctional lysylphosphatidylglycerol flippase/synthetase MprF [K14205; EC 2.3.2.3]
